16S rRNA modification in Xianfuyuplasma coldseepsis zrk13

Genome GCF_014023125.1 (Mycoplasmota); 10 of 16 orthologous groups present.

- RsmA, 16S rRNA A1518 and A1519 N6-dimethyltransferase RsmA/KsgA/DIM1 (COG0030; EC 2.1.1.182): G4Z02_RS04040 (WP_258878583.1, 283 aa)
- RsmC, 16S rRNA G1207 or 23S rRNA G1835 methylase RsmC/RlmG (COG2813; EC 2.1.1.172;EC 2.1.1.174): G4Z02_RS06190 (WP_258877149.1, 196 aa)
- RsmD, 16S rRNA G966 N2-methylase RsmD (COG0742; EC 2.1.1.171): G4Z02_RS08200 (WP_258877532.1, 183 aa)
- RsmE, 16S rRNA U1498 N3-methylase RsmE (COG1385; EC 2.1.1.193): G4Z02_RS09205 (WP_258877727.1, 243 aa)
- RsmG, 16S rRNA G527 N7-methylase RsmG (COG0357; EC 2.1.1.170): G4Z02_RS04430 (WP_258878658.1, 228 aa)
- RmsH, 16S rRNA C1402 N4-methylase RsmH (COG0275; EC 2.1.1.199): G4Z02_RS07515 (WP_258877397.1, 309 aa)
- RsmI, 16S rRNA C1402 (ribose-2'-O) methylase RsmI (COG0313; EC 2.1.1.198): G4Z02_RS05535 (WP_258877013.1, 280 aa)
- RimM, 16S rRNA maturation factor RimM (COG0806): G4Z02_RS07170 (WP_258877330.1, 165 aa)
- RsuA, 16S rRNA U516 or 23S rRNA U2605 pseudouridylate synthase RsuA (COG1187; EC 5.4.99.19): G4Z02_RS05980 (WP_258877111.1, 238 aa), G4Z02_RS07115 (WP_258877320.1, 224 aa), G4Z02_RS07885 (WP_258877469.1, 238 aa)
- YbeY, 16S rRNA maturation RNase YbeY (COG0319): G4Z02_RS09180 (WP_258877723.1, 137 aa)
Not found in this genome: RsmB (COG0144), IMP4 (COG2136), Nop10 (COG2260), Tsr3 (COG2042), GAR1 (COG3277), RlmE (COG0293)
